Carbohydrates and related molecules in Spirosoma luteum DSM 19990
Subsystem of EMBL GEMs Spirosoma luteum DSM 19990, a genome-scale metabolic model of Spirosoma luteum DSM 19990. It holds 7 reactions and 6 genes.
The model file names no subsystems; reactions are grouped by the subsystem or pathway that their identifiers have in BiGG, VMH, KEGG or MetaCyc, so a group may be only a fragment of its pathway.

reaction | equation | compartment | EC | gene rule | PMID
ALDD3: Aldehyde dehydrogenase  propanal  NAD | H2O + Nicotinamide adenine dinucleotide + Propanal -> 2 H+ + Nicotinamide adenine dinucleotide - reduced + Propionate (n-C3:0) | cytosol | - | WP_018618398.1 or WP_018621382.1 | -
ALDD31_1: Aldehyde dehydrogenase  aminoacetaldehyde  NAD | H2O + Nicotinamide adenine dinucleotide + Aminoacetaldehyde -> Glycine + H+ + Nicotinamide adenine dinucleotide - reduced | cytosol | - | WP_018618398.1 or WP_018621382.1 | -
ALDD6: Aldehyde dehydrogenase  hexanal  NAD | H2O + Nicotinamide adenine dinucleotide + Hexanal -> 2 H+ + Hexanoate (n-C6:0) + Nicotinamide adenine dinucleotide - reduced | cytosol | 1.2.1.3, 1.2.1.36, 1.2.1.48 | WP_018618398.1 or WP_018621382.1 | -
ARABRr: Arabinose reductase | L-Arabinose + H+ + Nicotinamide adenine dinucleotide phosphate - reduced <-> Nicotinamide adenine dinucleotide phosphate + L Arabinitol | cytosol | 1.1.1.2, 1.1.1.21 | WP_026260492.1 | -
GNKr: Gluconokinase | ATP + D Gluconate -> 6-Phospho-D-gluconate + ADP + H+ | cytosol | 2.7.1.12 | WP_018620176.1 | -
LAAF: Alpha N arabinofuranosidase | 3 H2O + Alpha L Arabinan -> 3 L-Arabinose | extracellular space | - | WP_018622589.1 | -
PGMT_B: B phosphoglucomutase | Beta D glucose 6 phosphate <-> Beta D Glucose 1 phosphate | cytosol | 5.4.2.6 | WP_018620404.1 | -